Transport, Outer Membrane in Neptuniibacter caesariensis MED92
Subsystem of EMBL GEMs Neptuniibacter caesariensis MED92, a genome-scale metabolic model of Neptuniibacter caesariensis MED92. It holds 18 reactions and 7 genes.
The model file names no subsystems; reactions are grouped by the subsystem or pathway that their identifiers have in BiGG, VMH, KEGG or MetaCyc, so a group may be only a fragment of its pathway.

1. 3-methylbutanoic acid transport via diffusion (extracellular to periplasm)
   3-Methylbutanoic acid [extracellular space] ⇌ 3-Methylbutanoic acid [periplasm]
   Genes: WP_007022052.1 or WP_007022309.1

2. 3OXOADPt LPAREN ex RPAREN
   3-Oxoadipate [extracellular space] ⇌ 3-Oxoadipate [periplasm]

3. 4-hydroxybenzaldehyde transport via diffusion (extracellular to periplasm)
   4-Hydroxybenzaldehyde [extracellular space] ⇌ 4-Hydroxybenzaldehyde [periplasm]
   Genes: WP_007022052.1 or WP_007022309.1

4. Arsenate transporter (extracellular to periplasm)
   Arsenate [extracellular space] ⇌ Arsenate [periplasm]
   Genes: WP_007022052.1 or WP_007022309.1

5. Butanol transport via diffusion (extracellular to periplasm)
   Butanol [extracellular space] ⇌ Butanol [periplasm]
   Genes: WP_007022052.1 or WP_007022309.1

6. Benzaldehyde transport via diffusion (Extra-organism to periplasm)
   Benzaldehyde [periplasm] ⇌ Benzaldehyde [extracellular space]
   Genes: WP_007022052.1 or WP_007022309.1

7. Benzoate transport via diffusion (extracellular to periplasm)
   Benzoate [extracellular space] ⇌ Benzoate [periplasm]
   Genes: WP_007022052.1 or WP_007022309.1

8. Fe-enterobactin transport via ton system (extracellular)
   Fe-enterobactin [extracellular space] + H+ [periplasm] → H+ [cytosol] + Fe-enterobactin [periplasm]

9. Guanine transport via diffusion (extracellular to periplasm)
   Guanine [extracellular space] ⇌ Guanine [periplasm]
   Genes: WP_007022052.1 or WP_007022309.1

10. Bicarbonate transport via diffusion (extracellular to periplasm)
   Bicarbonate [extracellular space] ⇌ Bicarbonate [periplasm]

11. 4-hydroxyphenylacetate transport via diffusion (extracellular to periplasm)
   4-Hydroxyphenylacetate [extracellular space] ⇌ 4-Hydroxyphenylacetate [periplasm]
   Genes: WP_007020898.1

12. Isobutyrate transport via diffusion (extracellular to periplasm)
   Isobutyrate [extracellular space] ⇌ Isobutyrate [periplasm]
   Genes: WP_007022052.1 or WP_007022309.1

13. Oxalate:Formate antiporter (extracellular to periplasm)
   Oxalate [extracellular space] ⇌ Oxalate [periplasm]
   Genes: WP_007022052.1 or WP_007022309.1

14. Toluene  outer membrane porin transport
   Toluene [extracellular space] ⇌ Toluene [periplasm]
   Genes: WP_007022052.1 or WP_007022309.1

15. Novobiocin transport via diffusion (extracellular to periplasm)
   Novobiocin [extracellular space] ⇌ Novobiocin [periplasm]
   Genes: none (spontaneous)

16. Novobiocin transport via TolC system
   H+ [periplasm] + Novobiocin [periplasm] → H+ [cytosol] + Novobiocin [extracellular space]
   Genes: (WP_007020696.1 and WP_007020697.1 and WP_007020698.1) or (WP_007020697.1 and WP_007020698.1 and WP_007021129.1)

17. Rifampin transport via diffusion (extracellular to periplasm)
   Rifampin [extracellular space] ⇌ Rifampin [periplasm]
   Genes: none (spontaneous)

18. Rifampin transport via TolC system
   H+ [periplasm] + Rifampin [periplasm] → H+ [cytosol] + Rifampin [extracellular space]
   Genes: (WP_007020696.1 and WP_007020697.1 and WP_007020698.1) or (WP_007020697.1 and WP_007020698.1 and WP_007021129.1)

Genes: WP_007022052.1, WP_007022309.1, WP_007020898.1, WP_007020696.1, WP_007020697.1, WP_007020698.1, WP_007021129.1